Activation of BH3-only proteins

Organism: Gallus gallus
Source: Reactome R-GGA-114452; GO: positive regulation of protein localization to mitochondrion (GO:1903749)

Inferred computationally, by protein orthology, from the curated human pathway; names of forms and residue numbers follow that pathway's proteins.

References, PMID: 12209154, 14634621

Parent pathway: Intrinsic Pathway for Apoptosis
Sub-pathways:
- Activation of NOXA and translocation to mitochondria
- Activation of BMF and translocation to mitochondria
- Activation of BIM and translocation to mitochondria

Participating genes (sub-pathways included) (6): BMF, DYL2, DYNLL2, MAPK8, MEI1, PMAIP1